Fatty Acid Metabolism in Haemophilus haemoglobinophilus CCUG 3714
Subsystem of EMBL GEMs Haemophilus haemoglobinophilus CCUG 3714, a genome-scale metabolic model of Haemophilus haemoglobinophilus CCUG 3714. It holds 3 reactions.
The model file names no subsystems; reactions are grouped by the subsystem or pathway that their identifiers have in BiGG, VMH, KEGG or MetaCyc, so a group may be only a fragment of its pathway.

reaction | equation | compartment | EC | gene rule | PMID
DESAT16: Palmitoyl CoA desaturase  n C160CoA   n C161CoA | H+ + NADPH + O2 + Palmitoyl-CoA (n-C16:0CoA) → 2 H2O + Hexadecenoyl-CoA (n-C16:1CoA) + NADP+ | cytosol | 1.14.19.1 | - | -
FAO10 | ATP + 9 CoA + 7 FAD + 8 H2O + 8 NAD+ + Octadecenoate (n-C18:1) → 9 Acetyl-CoA + AMP + 7 FADH2 + 8 H+ + 8 NADH + Diphosphate | cytosol | - | - | -
FAO3: Fatty acid oxidation (octadecanoate) | ATP + 9 CoA + 8 FAD + 8 H2O + 8 NAD+ + Octadecanoate (n-C18:0) → 9 Acetyl-CoA + AMP + 8 FADH2 + 8 H+ + 8 NADH + Diphosphate | cytosol | - | - | -